Pathway: Protein export - Rhopilema esculentum
KEGG pathway res03060
Organism: Rhopilema esculentum (Eukaryotes > Animals > other Eumetazoa > Cnidarians)
Derived from the reference map by orthology, which does not show that the pathway is active here.
Only part of this genome's gene assignments is listed here.
Class: Genetic Information Processing > Folding, sorting and degradation

The protein export is the active transport of proteins from the cytoplasm to the exterior of the cell, or to the periplasmic compartment in Gram-negative bacteria. The sec dependent pathway is the general protein export system that transports newly synthesized proteins into or across the cell membrane. The translocation channel is formed from a conserved trimeric membrane protein complex, called the Sec61/SecY complex. The twin-arginine translocation (Tat) pathway is another protein transport system that transports folded proteins in bacteria, archaea, and chloroplasts. Many Tat systems comprise three functionally different membrane proteins, TatA, TatB, and TatC, but TatA and TatE seem to have overlapping functions, with TatA having by far the more important role.

## Genes
  135694330: ATPase ASNA1 homolog [K01551; EC 7.3.2.7, 7.3.-.-]
  135681117: signal recognition particle subunit SRP14 [K03104]
  135695105: signal recognition particle subunit SRP19 [K03105]
  135681529: signal recognition particle subunit SRP54 [K03106; EC 3.6.5.4]
  135692172: signal recognition particle subunit SRP68 [K03107]
  135695807: signal recognition particle subunit SRP72 [K03108]
  135684339: signal recognition particle subunit SRP9 [K03109]
  135691283: YidC/Oxa1 family membrane protein insertase [K03217]
  135681558: protein transport protein Sec61 subunit beta-like [K09481]
  135693359: endoplasmic reticulum chaperone BiP-like [K09490; EC 5.6.1.10]
  135685106: translocation protein SEC63 [K09540]
  135695483: mitochondrial inner membrane protease subunit 1 [K09647; EC 3.4.21.-]
  135692486: mitochondrial inner membrane protease subunit 2 [K09648; EC 3.4.21.-]
  135686348: protein transport protein Sec61 subunit alpha [K10956]
  135688270: signal recognition particle receptor subunit beta [K12272]
  135688504: translocation protein SEC62-like [K12275]
  135688606: signal peptidase complex subunit 1 [K12946; EC 3.4.-.-]
  135693954: signal peptidase complex subunit 2 [K12947; EC 3.4.-.-]
  135685999: signal peptidase complex subunit 3 [K12948; EC 3.4.-.-]
  135690439: signal peptidase complex catalytic subunit SEC11A-like [K13280; EC 3.4.21.89]
  135684862: signal recognition particle receptor subunit alpha [K13431]
  135682794: small glutamine-rich tetratricopeptide repeat-containing protein alpha [K16365]
  135685434: guided entry of tail-anchored proteins factor 1-like [K22384]
  135691819: Golgi to ER traffic protein 4 homolog [K23387]
  135681087: ubiquitin-like protein 4A-B [K23388]
  135690518: SRP-independent targeting protein 2 [K27164]
